gamma-Glutamyltranspeptidase Deficiency (SMP0120785, PW122046)

Organism: Rattus norvegicus
Category: Disease

Description:
Gamma-glutamyltranspeptidase deficiency is characterized by glutathionemia and glutathionuria. Gamma-glutamyltranspeptidase acts as a glutathionase and catalyzes the transfer of the glutamyl moiety of glutathione to a variety of amino acids and dipeptide acceptors. Patients with this disorder may exhibit mild mental retardation, asthma and easy bruising.

Steps:
1. (5-L-Glutamyl)-L-amino acid => L-amino acid + Pyroglutamic acid; enzyme: Gamma-glutamylcyclotransferase (Ggct); EC 2.3.2.4; in Cytosol
2. Adenosine triphosphate + Pyroglutamic acid + 2 Water => Adenosine diphosphate + Phosphoric acid + L-Glutamic acid; enzyme: 5-oxoprolinase (Oplah); EC 3.5.2.9; in Cytosol
3. L-Cysteine + Adenosine triphosphate + L-Glutamic acid => Adenosine diphosphate + Phosphoric acid + γ-Glutamylcysteine; enzyme: Glutamate--cysteine ligase (Gclm, Gclc); EC 6.3.2.2; in Cytosol
4. γ-Glutamylcysteine => L-Cysteine + Pyroglutamic acid; enzyme: Gamma-glutamylcyclotransferase (Ggct); EC 2.3.2.4; in Cytosol
5. Glycine + Adenosine triphosphate + γ-Glutamylcysteine => Adenosine diphosphate + Phosphoric acid + Glutathione; enzyme: Glutathione synthetase (Gss); EC 6.3.2.3; in Cytoplasm
6. Glutathione + L-amino acid => Cysteinylglycine + (5-L-Glutamyl)-L-amino acid; enzyme: Gamma-glutamyltransferase 6 (Ggt6); in Cell Membrane
7. Cysteinylglycine + Water => L-Cysteine + Glycine; enzyme: Caspase-3 (Casp3), Aminopeptidase N (Anpep); EC 3.4.11.2; in Cytosol
8. Glutathione + Bromomethane => S-(methyl)glutathione + Hydrogen bromide; enzyme: Glutathione S-transferase omega-2 (Gsto2); in Cytosol
9. S-(methyl)glutathione + Water => Methyl-S-Cysteinylglycine + L-Glutamic acid; enzyme: Gamma-glutamyltransferase 6 (Ggt6); in Cytosol
10. Methyl-S-Cysteinylglycine + Water => Methyl-S-cystein + Glycine; enzyme: Aminopeptidase N (Anpep), Caspase-3 (Casp3); EC 3.4.11.2; in Cytosol
11. Hydrogen peroxide + 2 Glutathione => 2 Water + Oxidized glutathione; enzyme: Glutathione peroxidase 1 (Gpx1); EC 1.11.1.9; in Cytoplasm
12. Oxidized glutathione + NADPH <=> 2 Glutathione + NADP; enzyme: Glutathione reductase, mitochondrial (Dld); EC 1.8.1.7; in Mitochondrion

Linked pathways:
Cysteine Metabolism (SMP0000013) via L-Cysteine; Taurine and Hypotaurine Metabolism (SMP0000021) via L-Cysteine; Glutamate Metabolism (SMP0000072) via L-Glutamic acid

Proteins:
Gamma-glutamyl cyclotransferase (Ggct, D3ZPV8); 5-oxoprolinase (Oplah, Q5U3Z8); Glutathione peroxidase 1 (Gpx1, Q91WZ5); Glutathione S-transferase omega-2 (Gsto2, Q6AXV9); Aminopeptidase N (Anpep, Q9JHP4); Glutathione hydrolase 6 (Ggt6, Q6IE08); Glutamate--cysteine ligase regulatory subunit (Gclm, P48508); Glutamate--cysteine ligase catalytic subunit (Gclc, P19468); Caspase-3 (Casp3, Q62993); Dihydrolipoyl dehydrogenase, mitochondrial (Dld, Q6P6R2); Glutathione synthetase (Gss, P46413)

Metabolites:
(5-L-Glutamyl)-L-amino acid; Adenosine diphosphate; Adenosine triphosphate; Bromomethane; Cysteinylglycine; Glutathione; Glycine; Hydrogen bromide; Hydrogen peroxide; L-Cysteine; L-Glutamic acid; L-amino acid; Methyl-S-Cysteinylglycine; Methyl-S-cystein; NADP; NADPH; Oxidized glutathione; Phosphoric acid; Pyroglutamic acid; S-(methyl)glutathione; Water; γ-Glutamylcysteine